# Glycerophospholipid metabolism - Dehalobacter restrictus
KEGG pathway drs00564
Organism: Dehalobacter restrictus (Prokaryotes > Bacteria > Clostridia > Dehalobacter)
Derived from the reference map by orthology, which does not show that the pathway is active here.
Class: Metabolism > Lipid metabolism

Reactions:
- Phosphatidate => CDP-diacylglycerol. CTP + Phosphatidate <=> Diphosphate + CDP-diacylglycerol (R01799, EC 2.7.7.41). Catalysed by phosphatidate cytidylyltransferase: DEHRE_05540.
- sn-Glycerol 3-phosphate <=> Glycerone phosphate. sn-Glycerol 3-phosphate + NAD+ <=> Glycerone phosphate + NADH + H+ (R00842, EC 1.1.1.94). Catalysed by glycerol-3-phosphate dehydrogenase (NAD(P)+): gpsA (DEHRE_09405).
- 1-Acyl-sn-glycerol 3-phosphate => Phosphatidate. Phosphatidate + CoA <=> 1-Acyl-sn-glycerol 3-phosphate + Acyl-CoA (R02241, EC 2.3.1.51). Catalysed by 1-acyl-sn-glycerol-3-phosphate acyltransferase: DEHRE_09435.
- sn-Glycerol 3-phosphate <=> Glycerone phosphate. sn-Glycerol 3-phosphate + NADP+ <=> Glycerone phosphate + NADPH + H+ (R00844, EC 1.1.1.94). Catalysed by glycerol-3-phosphate dehydrogenase (NAD(P)+): gpsA.
- sn-Glycerol 3-phosphate => 1-Acyl-sn-glycerol 3-phosphate. Acyl phosphate + sn-Glycerol 3-phosphate <=> 1-Acyl-sn-glycerol 3-phosphate + Orthophosphate (R12241, EC 2.3.1.275). Catalysed by acyl phosphate:glycerol-3-phosphate acyltransferase: DEHRE_09410.
- CDP-diacylglycerol => Phosphatidylglycerophosphate. CDP-diacylglycerol + sn-Glycerol 3-phosphate <=> CMP + Phosphatidylglycerophosphate (R01801, EC 2.7.8.5). Catalysed by CDP-diacylglycerol---glycerol-3-phosphate 3-phosphatidyltransferase: DEHRE_05965.
- Phosphatidylglycerophosphate => Phosphatidylglycerol. Phosphatidylglycerophosphate + H2O <=> Phosphatidylglycerol + Orthophosphate (R02029, EC 3.1.3.27). Catalysed by phosphatidylglycerophosphatase: DEHRE_06460.

Other genes on the map:
- DEHRE_09505: phospholipase
